CLNK: predicted functional interactions
Reactome functional interaction network. Organism: Homo sapiens.

CLNK has a predicted functional interaction (classifier score) with CD3E (0.89), ITK (0.90).